farnesylcysteine salvage pathway

Organism: Zea mays Ki3
Source: MaizeGDB_E2P2_Ki3 E2P2 pathway table (computationally predicted pathway/genome database)

Identifier: PWY-6577
Synonyms: farnesylcysteine detoxification pathway; (E,E)-farnesyl diphosphate biosynthesis II; all trans-farnesyl diphosphate biosynthesis II; farnesylcysteine from farnesylated protein salvage pathway
Pathway class: All-Trans-Farnesyl-PP-Biosynthesis; Detoxification
Evidence in the reference record: computational

Summary (from the reference record of this pathway):
Protein prenylation is an important regulatory modification that can often affect the ability of proteins to interact with membranes or other proteins. Through a series of successive reactions, prenylated proteins typically end up with a C-terminal cysteine residue bearing a farnesylcysteine or geranylgeranylcysteine methyl ester. Therefore, during the process of prenylated protein degradation, S-(2E,6E)-farnesyl-L-cysteine or all-trans-geranylgeranylcysteine are typically released [PMID 17425716, 19969520]. The pathway depicted here shows a way that these isoprenylcysteine compounds can be recycled for further use in the cell while preventing the accumulation of potentially dangerous substances. For instance, free S-(2E,6E)-farnesyl-L-cysteine can cause problems for cells by acting as a competitive inhibitor of regulatory isoprenylcysteine methyltransferases (ICMTs) that modify prenylated proteins [PMID 19969520]. And, 2-trans,-6-trans-farnesol can be toxic at high levels [PMID 10938345]. Meanwhile, (2E,6E)-farnesyl diphosphate is an important compound used for protein prenylation, sterol biosynthesis, and sesquiterpene biosynthesis [PMID 10557276]. Although this pathway has been hypothesized to occur in Arabidopsis thaliana col and other important enzymatic activities associated with the pathway have been detected in Nicotiana tabacum and Ipomoea batatas, there is no direct evidence for all of the enzymes present in the pathway in any one species. It is also unclear what other species this pathway is likely to exist in. Given the widespread occurence of prenylated proteins and biosynthetic pathways that utilize (2E,6E)-farnesyl diphosphate in the plant kingdom, numerous plant species may use this pathway. However, there are alternative mechanisms for metabolizing S-(2E,6E)-farnesyl-L-cysteine and farnesylcysteine methyl esters that depend on the activity of flavin-dependent monooxygenases or cysteine Β-lyases shown to exist in pigs and rats [PMID 8199308, 2318851] which may also exist in some plants. Yeast also certainly generate farnesylated proteins [PMID 1917931], but the fate of S-(2E,6E)-farnesyl-L-cysteine and farnesylcysteine methyl esters in fungi is unknown. Currently, there is no evidence for the existence of this pathway in prokaryotes. Interestingly, blocks in early steps in this pathway can affect biological processes that depend on protein prenylation. For instance, abscisic acid (ABA)-mediated signaling in Arabidopsis thaliana col involves the targeted methylation of the farnesylcysteine residue on prenylated proteins via isoprenylcysteine methyltransferases (ICMTs). Normal ABA signaling is disrupted when mutants with lowered farnesylcysteine lyase activity have elevated levels of free S-(2E,6E)-farnesyl-L-cysteine that acts as a competitive inhibitor of ICMTs [PMID 17425716, 19969520].

Reaction steps:
1. S-(2E,6E)-farnesyl-L-cysteine + dioxygen + H2O => (2E,6E)-farnesal + L-cysteine + hydrogen peroxide (EC 1.8.3.6; RXN-11623)
   no enzyme is linked to this step in the database
2. (2E,6E)-farnesal + NADPH + H+ => (2E,6E)-farnesol + NADP+ (EC 1.1.1.216; FARNESOL-DEHYDROGENASE-RXN)
   no enzyme is linked to this step in the database
3. CTP + (2E,6E)-farnesol => CDP + (2E,6E)-farnesyl phosphate + H+ (EC 2.7.1.216; RXN-11625)
   enzyme: farnesol kinase, encoded by Zm00029ab053000, Zm00029ab201840, Zm00029ab383660, Zm00029ab384070, Zm00029ab447620
4. (2E,6E)-farnesyl phosphate + CTP => (2E,6E)-farnesyl diphosphate + CDP (EC 2.7.4.32; RXN-11626)
   no enzyme is linked to this step in the database

Genes (5): Zm00029ab053000, Zm00029ab201840, Zm00029ab383660, Zm00029ab384070, Zm00029ab447620
